Ectoine biosynthesis in Brevibacterium linens

Class: Amine and polyamine biosynthesis. Proteins placed by automatic annotation (unreviewed entries).

Sub-pathway: L-ectoine from L-aspartate 4-semialdehyde
Step 1 of 3: diaminobutyrate--2-oxoglutarate transaminase (EC 2.6.1.76). Genes: AE0388_0170 (A0A0B9AFH7)
  L-2,4-diaminobutanoate + 2-oxoglutarate = L-aspartate 4-semialdehyde + L-glutamate [RHEA:11160]
Step 2 of 3: diaminobutyrate acetyltransferase (EC 2.3.1.178). Genes: ectA (AE0388_0169, A0A0B9A656)
  L-2,4-diaminobutanoate + acetyl-CoA = (2S)-4-acetamido-2-aminobutanoate + CoA + H(+) [RHEA:16901]
Step 3 of 3: ectoine synthase (EC 4.2.1.108). Genes: ectC (AE0388_0171, A0A0B9ATV0)
  (2S)-4-acetamido-2-aminobutanoate = L-ectoine + H2O [RHEA:17281]
